Alpha-ribazole biosynthesis in Actinomadura hallensis

Class: Nucleoside biosynthesis. Proteins placed by automatic annotation (unreviewed entries).

Sub-pathway: alpha-ribazole from 5,6-dimethylbenzimidazole
Step 1 of 2: nicotinate-nucleotide--dimethylbenzimidazole phosphoribosyltransferase (EC 2.4.2.21). Genes: cobT (FHX41_1542, A0A543IBG6)
  5,6-dimethylbenzimidazole + nicotinate beta-D-ribonucleotide = alpha-ribazole 5'-phosphate + nicotinate + H(+) [RHEA:11196]
